Organism: Prunus mume
Source: PlantRegMap
Method: promoter scan with the factor's binding motif, no further support

Genes with the motif in their promoter (562):
LOC103320365, LOC103319571, LOC103320642, LOC103326437, LOC103325089, LOC103339609, LOC103337372, LOC103335475, LOC103319918, rps4, LOC103322910, LOC103339244, LOC103329371, LOC103323586, LOC103340732, LOC103341824, LOC103321975, LOC103334862, LOC103328533, LOC103329433, LOC103326472, LOC103330702, LOC107880559, LOC103343294, LOC103329653,
LOC103335988, LOC103342959, LOC103339954, LOC103319630, LOC103324305, LOC103319181, LOC103323912, LOC103330496, LOC103342241, LOC103341946, LOC103321824, LOC103343876, LOC103325728, LOC103334366, LOC103340627, LOC103339592, LOC103336885, LOC103336690, LOC103335928, LOC103320524, LOC103334520, LOC103327650, LOC103332635, LOC103325992, LOC103336822,
LOC103322652, LOC107881200, LOC103333690, LOC103339593, LOC103318779, LOC103324675, LOC103323401, LOC103323633, LOC103337435, LOC103329091, LOC103339320, LOC103338975, LOC103341624, LOC103328803, LOC103335820, LOC103320562, LOC103339411, LOC103334085, LOC103333186, LOC103327530, LOC103326879, LOC103318636, LOC103337189, LOC103340712, LOC103338957,
LOC103320571, LOC103329562, LOC103321413, LOC103328218, LOC103321233, LOC103322365, LOC103341967, LOC103333491, LOC103342302, LOC103337349, LOC103337639, LOC103323158, LOC103319873, LOC103319032, LOC103326684, LOC103343133, LOC107881428, LOC103344189, LOC103327088, LOC103336864, LOC103332547, LOC103337317, LOC103331994, LOC103336331, LOC103328865,
LOC103322747, LOC103342328, LOC103339398, LOC103344474, LOC103330774, LOC103333730, LOC103329424, LOC103340924, LOC103336078, LOC103342446, LOC107881309, LOC103320032, LOC103329768, LOC103324978, LOC103326764, LOC103336778, LOC103324548, LOC103333476, LOC103331225, LOC103327262, LOC103336626, LOC103330281, LOC103335451, LOC103341622, LOC103341926,
TRNAE-UUC, LOC103331287, LOC103334367, LOC103339711, LOC103328006, LOC103324960, LOC103340782, LOC103331093, LOC103336718, LOC103328905, LOC103330299, LOC103332637, LOC103321240, LOC103331307, LOC103333398, LOC103318628, LOC103344032, LOC103319764, LOC103324366, LOC103332723, LOC103319183, TRNAS-AGA, LOC103334370, LOC103318945, LOC103343937,
LOC103327663, LOC107881571, LOC103343295, LOC103343883, LOC103338274, LOC103337028, LOC103325347, LOC103343479, LOC103330206, LOC103328163, LOC103339686, LOC103338129, LOC107881185, LOC103320804, LOC103343171, LOC107881753, LOC103321065, LOC103332902, LOC103335011, LOC107881576, LOC103324194, LOC103323632, LOC103323010, LOC103322646, LOC103323617,
LOC103342483, LOC103340923, LOC103328165, LOC103328328, LOC103333166, LOC103336789, LOC103319840, LOC103337787, LOC103321782, LOC103343266, LOC103325056, LOC103331941, LOC103337026, LOC103322622, LOC103338359, LOC103324357, LOC103330506, LOC103344583, LOC103332328, LOC103336084, LOC103341954, LOC103335821, LOC107880080, LOC103340753, LOC107880461,
LOC103324179, LOC103338132, LOC103330485, LOC103343316, LOC103327660, LOC103326371, LOC103336615, LOC103335731, LOC103338983, LOC103339577, LOC103323312, TRNAW-CCA, LOC103328906, LOC103339167, LOC103320221, LOC103331159, LOC103339862, LOC103336010, LOC103331078, LOC107881341, LOC103325731, LOC103336285, LOC103320641, LOC103341547, LOC103320114,
LOC103340461, LOC103322624, LOC103341948, LOC103342304, LOC103326150, LOC103340978, LOC103344589, LOC103327419, LOC103330290, LOC103340028, LOC103324737, LOC103320809, LOC103335583, LOC103331067, LOC103322569, LOC103334509, LOC103323356, LOC103337628, LOC103340135, LOC107880096, LOC103336756, LOC103333529, LOC103341318, LOC103335866, LOC103325631,
LOC107881262, LOC103341219, LOC103332627, LOC103331403, LOC103324058, LOC103341163, LOC103339579, LOC103322907, LOC103329975, LOC103338150, LOC103339550, LOC103337197, LOC103319286, LOC103322207, LOC103344052, LOC103325387, LOC107880142, LOC103341405, LOC103321355, LOC103342362, LOC107881240, LOC103333249, LOC103335929, LOC103340038, LOC103323893,
LOC103325017, LOC103332431, LOC103342440, LOC103318837, LOC103327826, LOC103320710, LOC103328229, LOC103319942, LOC103336170, LOC103321611, LOC103340437, LOC103335117, LOC103322839, LOC103328655, LOC103319848, LOC103323542, LOC103330773, LOC103331203, LOC103326202, LOC103339818, LOC103323726, LOC103334530, LOC103343390, LOC103324555, LOC103330974,
LOC103343605, LOC103322075, LOC103328000, LOC103344703, LOC103342704, LOC103336175, LOC103342628, LOC103328050, LOC103341605, LOC103328529, LOC103339541, LOC103336995, LOC103324828, LOC103339742, LOC103338801, LOC103328287, LOC103342558, LOC103341331, LOC103339636, LOC103327270, LOC103343395, LOC103336286, LOC103318701, TRNAR-UCG, LOC103336686,
LOC103326414, LOC103340289, LOC103335760, LOC103322633, LOC103333406, LOC103319712, LOC103319990, LOC103338113, LOC103335800, LOC103324017, LOC103328241, LOC103327643, LOC103322792, LOC103334622, LOC103324054, LOC103337370, LOC103327453, LOC103332393, LOC103340641, LOC103330891, LOC103332048, LOC103326819, LOC103334845, LOC103323690, LOC103325185,
LOC103337186, LOC103327124, LOC103321980, LOC103326677, LOC107880103, LOC103328763, LOC103344597, LOC103342860, LOC103342784, LOC103338112, LOC103344520, LOC103336248, LOC103320445, LOC103341222, LOC103329612, LOC103334591, LOC103343389, LOC107881150, LOC103337342, LOC103343237, LOC103335745, LOC103332812, LOC103332775, LOC103336325, LOC103329916,
LOC103330651, LOC103342165, LOC103335250, LOC103325688, LOC107881020, LOC103336333, LOC103341631, LOC103322563, LOC103343028, LOC103343885, LOC103337012, LOC103324659, LOC103341058, LOC103326884, LOC103332735, LOC103323052, LOC103335640, LOC103324341, LOC103337928, LOC107881388, LOC103329820, LOC107881406, LOC103325614, LOC103343002, LOC103322342,
LOC103340476, LOC103327817, LOC103342242, LOC103335474, LOC103326092, LOC103338291, LOC103336959, LOC103319596, LOC103326790, LOC103334696, LOC103338036, LOC103331811, LOC103336055, LOC103329233, LOC103337948, LOC103343843, LOC103335432, LOC103343302, LOC103333369, LOC103338492, LOC103335762, LOC103332701, LOC103337143, LOC103336754, LOC103331412,
LOC103340078, LOC103320667, LOC103335341, LOC103323477, LOC103333199, LOC103333213, LOC103342336, LOC103328403, LOC103326018, LOC103335160, LOC103320704, LOC103327001, LOC103323718, LOC103318686, LOC103327481, LOC103342419, LOC103335408, LOC103343098, LOC103342719, LOC103325956, LOC103322137, LOC103344244, LOC103322442, LOC103339699, LOC103343699,
LOC103336903, LOC103324053, LOC103334204, LOC103324087, LOC103328216, LOC103341457, LOC107881443, LOC103331116, LOC103344564, LOC107881547, LOC103318775, LOC103337441, LOC103320969, LOC103336130, LOC103344578, LOC103331950, LOC107881937, LOC103340397, LOC103335038, LOC103319051, LOC103338780, LOC103331392, LOC103342972, LOC103334757, LOC103333140,
LOC103331415, LOC103318647, LOC103335741, LOC103337755, LOC103342329, LOC103336058, LOC103332345, LOC103331948, LOC103341396, LOC107881479, LOC103324326, LOC103331198, LOC103330985, LOC103320224, LOC103333340, LOC103324013, LOC103333496, LOC103341418, LOC103343481, LOC103324723, LOC103321840, LOC103342703, LOC103342569, LOC103338610, LOC103335620,
LOC103324401, LOC103339521, LOC103333191, LOC103325186, LOC103332188, LOC103320620, LOC103327984, LOC103342712, LOC103337648, LOC107880641, LOC103323348, LOC103325927, LOC103329295, LOC103325217, LOC103344041, LOC103339349, LOC103338156, LOC103332164, LOC103321131, LOC107881129, LOC103318743, LOC103328892, LOC103340620, LOC103344310, LOC103327886,
LOC103319406, LOC107881591, LOC103321528, LOC103322741, LOC103332070, LOC107881101, LOC103334507, TRNAM-CAU, LOC103342803, LOC103335829, LOC103321387, LOC103341268, LOC103341503, LOC103341709, LOC103330660, LOC103336657, LOC103327967, LOC103341269, LOC103338055, LOC103323596, LOC107881137, LOC103336874, LOC103343717, LOC103322528, LOC103320086,
LOC103321930, LOC103320564, LOC103328186, LOC103321640, LOC103339146, LOC103337274, LOC103342799, LOC103321918, LOC107881588, LOC103328656, LOC103339397, LOC103342720

Regulon: LOC103322263 targets
Product: trihelix transcription factor ASR3
